# Secondary metabolism > terpenoids > isoprenyl diphosphate biosynthesis > isoprenyl diphosphate synthase (IDS)

Organism: Marchantia polymorpha
Source: MapMan bin assignment (PLAZA 5.0)

Genes assigned to this bin (2):
- Mapoly0026s0044
- Mapoly0058s0102

Identifier: 9.1.3.3
Parent bin: Secondary metabolism > terpenoids > isoprenyl diphosphate biosynthesis
